Organism: Vibrio qinghaiensis. Proteins placed by automatic annotation (unreviewed entries).

Sub-pathway: CDP-diacylglycerol from sn-glycerol 3-phosphate
Step 1 of 3: glycerol-3-phosphate 1-O-acyltransferase (EC 2.3.1.15). Genes: plsB (CCZ37_00785, A0A223MVA6)
  sn-glycerol 3-phosphate + an acyl-CoA = a 1-acyl-sn-glycero-3-phosphate + CoA [RHEA:15325]
Step 2 of 3: 1-acylglycerol-3-phosphate O-acyltransferase (EC 2.3.1.51). Genes: CCZ37_11095 (A0A223MZV8)
  a 1-acyl-sn-glycero-3-phosphate + an acyl-CoA = a 1,2-diacyl-sn-glycero-3-phosphate + CoA [RHEA:19709]
Step 3 of 3: phosphatidate cytidylyltransferase (EC 2.7.7.41). Genes: CCZ37_09885 (A0A223MZ95)
  a 1,2-diacyl-sn-glycero-3-phosphate + CTP + H(+) = a CDP-1,2-diacyl-sn-glycerol + diphosphate [RHEA:16229]

Pathway: CDP-diacylglycerol biosynthesis (phospholipid metabolism) in Vibrio qinghaiensis.
